Cagra.0096s0044 targets
Capsella grandiflora, PlantRegMap

Method: promoter scan with the factor's binding motif, no further support

Genes with the motif in their promoter (165):
Cagra.0001s0013 Cagra.0001s0014 Cagra.0007s0011 Cagra.0007s0043 Cagra.0013s0003 Cagra.0013s0004 Cagra.0050s0032 Cagra.0056s0009 Cagra.0096s0030 Cagra.0114s0072 Cagra.0133s0025 Cagra.0173s0001 Cagra.0216s0043 Cagra.0216s0044 Cagra.0248s0059 Cagra.0248s0098 Cagra.0248s0099 Cagra.0248s0137 Cagra.0277s0026 Cagra.0301s0090 Cagra.0301s0091 Cagra.0380s0041 Cagra.0389s0008 Cagra.0402s0003 Cagra.0402s0043
Cagra.0410s0015 Cagra.0418s0003 Cagra.0418s0020 Cagra.0430s0011 Cagra.0430s0043 Cagra.0434s0063 Cagra.0434s0064 Cagra.0434s0065 Cagra.0445s0002 Cagra.0531s0008 Cagra.0534s0027 Cagra.0562s0040 Cagra.0562s0041 Cagra.0568s0114 Cagra.0569s0034 Cagra.0578s0009 Cagra.0608s0001 Cagra.0612s0064 Cagra.0635s0008 Cagra.0666s0019 Cagra.0684s0024 Cagra.0769s0001 Cagra.0807s0029 Cagra.0834s0041 Cagra.0836s0002
Cagra.0876s0037 Cagra.0894s0002 Cagra.0897s0023 Cagra.0917s0073 Cagra.0925s0066 Cagra.0925s0067 Cagra.0926s0082 Cagra.0965s0003 Cagra.0993s0023 Cagra.0998s0027 Cagra.10303s0005 Cagra.1036s0072 Cagra.1051s0002 Cagra.1062s0013 Cagra.10834s0003 Cagra.10846s0001 Cagra.1085s0065 Cagra.1136s0008 Cagra.1150s0023 Cagra.1189s0033 Cagra.1189s0034 Cagra.1226s0003 Cagra.12428s0003 Cagra.12801s0002 Cagra.1301s0014
Cagra.13424s0007 Cagra.1372s0022 Cagra.1390s0013 Cagra.1390s0014 Cagra.14044s0002 Cagra.14044s0003 Cagra.14255s0002 Cagra.14711s0004 Cagra.14923s0001 Cagra.1504s0030 Cagra.1511s0005 Cagra.15722s0002 Cagra.16111s0005 Cagra.1629s0083 Cagra.1642s0039 Cagra.1671s0253 Cagra.1671s0407 Cagra.1725s0051 Cagra.1725s0052 Cagra.1757s0011 Cagra.1772s0008 Cagra.17899s0005 Cagra.1822s0010 Cagra.1826s0001 Cagra.1850s0036
Cagra.18800s0002 Cagra.1917s0020 Cagra.19193s0001 Cagra.1934s0003 Cagra.1968s0016 Cagra.1968s0067 Cagra.2007s0050 Cagra.2098s0013 Cagra.2098s0078 Cagra.2117s0012 Cagra.2179s0034 Cagra.2179s0057 Cagra.2213s0004 Cagra.2238s0021 Cagra.2238s0022 Cagra.2281s0025 Cagra.2306s0009 Cagra.2350s0059 Cagra.23578s0001 Cagra.2374s0022 Cagra.2420s0002 Cagra.2455s0001 Cagra.2495s0029 Cagra.2515s0028 Cagra.2515s0055
Cagra.2692s0011 Cagra.2848s0047 Cagra.2849s0003 Cagra.2849s0007 Cagra.2991s0005 Cagra.2991s0013 Cagra.2991s0014 Cagra.29975s0001 Cagra.3356s0019 Cagra.3356s0041 Cagra.3359s0010 Cagra.3364s0005 Cagra.3373s0015 Cagra.3373s0029 Cagra.3467s0038 Cagra.3467s0050 Cagra.3501s0013 Cagra.3501s0079 Cagra.3527s0058 Cagra.3696s0018 Cagra.3957s0018 Cagra.4006s0014 Cagra.4138s0043 Cagra.4247s0019 Cagra.4290s0001
Cagra.4734s0007 Cagra.4894s0027 Cagra.5058s0010 Cagra.5118s0049 Cagra.5180s0004 Cagra.5249s0012 Cagra.5323s0010 Cagra.5557s0006 Cagra.5954s0011 Cagra.6160s0039 Cagra.6456s0007 Cagra.7167s0014 Cagra.8372s0011 Cagra.9536s0021 Cagra.9568s0008
